EMBL GEMs Algoriphagus halophilus DSM 15292, a genome-scale metabolic model of Algoriphagus halophilus DSM 15292: subsystems with one or two reactions
The model file names no subsystems; reactions are grouped by the subsystem or pathway that their identifiers have in BiGG, VMH, KEGG or MetaCyc, so a group may be only a fragment of its pathway.

Ubiquinone and other terpenoid-quinone biosynthesis
1. 2 succinyl 6 hydroxy 2 4 cyclohexadiene 1 carboxylate synthase, EC 2.2.1.9, 2.5.1.64, 4.1.1.71
   2-Oxoglutarate + H+ + Isochorismate → 2-Succinyl-6-hydroxy-2,4-cyclohexadiene-1-carboxylate + CO2 + Pyruvate  (cytosol)
   Genes: WP_074223464.1

PHAs Metabolism
1. 3 Hydroxyacyl ACPCoA Transacylase
   (R)-3-Hydroxytetradecanoyl-[acyl-carrier protein] + Coenzyme A ⇌ Acyl carrier protein + (R)-3-hydroxytetradecanoyl-coa  (cytosol)
2. 3R  3 Hydroxyacyl CoANADP oxidoreductase, EC 1.1.1.36
   3-Oxotetradecanoyl-CoA + H+ + Nicotinamide adenine dinucleotide phosphate - reduced ⇌ Nicotinamide adenine dinucleotide phosphate + (R)-3-hydroxytetradecanoyl-coa  (cytosol)

Urea cycle and metabolism of amino groups
1. 4-Aminobutyraldehyde:NAD+ oxidoreductase, EC 1.2.1.3
   4-Aminobutanal + H2O + Nicotinamide adenine dinucleotide phosphate → 4-Aminobutanoate + 2 H+ + Nicotinamide adenine dinucleotide phosphate - reduced  (cytosol)
   Genes: WP_074226565.1

Carbohydrate Metabolism
1. Acetolactate decarboxylase, EC 4.1.1.5
   (S)-2-Acetolactate + H+ → CO2 + R Acetoin  (cytosol)

Propanoate metabolism
1. Acetyl-CoA synthase (propionate), EC 6.2.1.17
   ATP + Coenzyme A + Propionate (n-C3:0) → AMP + Propanoyl-CoA + Diphosphate  (cytosol)
   Genes: WP_074224892.1 or WP_074225510.1
2. Propionyl-CoA carboxylase, EC 6.4.1.3
   ATP + Bicarbonate + Propanoyl-CoA → ADP + H+ + (S)-Methylmalonyl-CoA + Phosphate  (cytosol)
   Genes: WP_074225235.1

Nucleotides
1. Adenylate kinase (d form)
   DAMP + DATP ⇌ 2 DADP  (cytosol)
   Genes: WP_074225283.1
2. Sulfate adenylyltransferase, EC 2.7.7.4
   ATP + H+ + Sulfate → Adenosine 5'-phosphosulfate + Diphosphate  (cytosol)
   Genes: WP_074224555.1 and WP_074224556.1

IMP Biosynthesis
1. Phosphoribosylaminoimidazole carboxylase, EC 4.1.1.21
   5-amino-1-(5-phospho-D-ribosyl)imidazole + CO2 ⇌ 5-amino-1-(5-phospho-D-ribosyl)imidazole-4-carboxylate + H+  (cytosol)
   Genes: WP_074226101.1 and WP_074226102.1

Glycerolipid metabolism
1. Alcohol dehydrogenase  glycerol  NADP, EC 1.1.1.72
   D-Glyceraldehyde + H+ + Nicotinamide adenine dinucleotide phosphate - reduced → Glycerol + Nicotinamide adenine dinucleotide phosphate  (cytosol)
   Genes: WP_074224262.1
2. D-Glyceraldehyde dehydrogenase, EC 1.2.1.3
   D-Glyceraldehyde + H2O + Nicotinamide adenine dinucleotide → (R)-Glycerate + 2 H+ + Nicotinamide adenine dinucleotide - reduced  (cytosol)
   Genes: WP_074226108.1 or WP_074226565.1

Redox Metabolism
1. Peroxidase (multiple substrates), EC 1.11.1.7
   Hydrogen peroxide + Methanol → Formaldehyde + 2 H2O  (cytosol)
   Genes: WP_074223196.1
2. Aldehyde dehydrogenase  formaldehyde  NAD, EC 1.2.1.46
   Formaldehyde + H2O + Nicotinamide adenine dinucleotide → Formate + 2 H+ + Nicotinamide adenine dinucleotide - reduced  (cytosol)
   Genes: WP_074225440.1 or WP_074226108.1

Tryptophan metabolism
1. Aldehyde dehydrogenase (indole-3-acetaldehyde, NAD), EC 1.2.1.3
   H2O + Nicotinamide adenine dinucleotide + Indole 3 acetaldehyde → 2 H+ + Nicotinamide adenine dinucleotide - reduced + Indole 3 acetate  (cytosol)
   Genes: WP_074226108.1
2. Tryptophan transaminase, EC 2.6.1.27
   2-Oxoglutarate + L-Tryptophan ⇌ L-Glutamate + Indolepyruvate  (cytosol)
   Genes: WP_074222936.1

Starch metabolism
1. Amylose hydrolysis by alpha-1,4-amylase
   199 H2O + Amylose (n=300 repeat units, alpha-1,4-glc) → 100 D-Glucose + 100 Maltose  (extracellular space)
   Genes: WP_074223656.1

Phenylalanine, tyrosine and tryptophan biosynthesis
1. Anthranilate synthase 2, EC 4.1.3.27
   Chorismate + Ammonium → Anthranilate + H+ + H2O + Pyruvate  (cytosol)
   Genes: WP_074226541.1 and WP_074226542.1

Glycine, serine and threonine metabolism
1. Betaine-aldehyde dehydrogenase, EC 1.2.1.8
   Betaine aldehyde + H2O + Nicotinamide adenine dinucleotide → Glycine betaine + 2 H+ + Nicotinamide adenine dinucleotide - reduced  (cytosol)
   Genes: WP_074226166.1
2. Glycine-cleavage complex, EC 1.4.4.2
   Glycine + H+ + Lipoylprotein → CO2 + S Aminomethyldihydrolipoylprotein  (cytosol)

Alternate Carbon and Nitrogen source, Amines and Polyamines Metabolism
1. Betaine-aldehyde dehydrogenase, EC 1.2.1.8
   Betaine aldehyde + H2O + Nicotinamide adenine dinucleotide phosphate → Glycine betaine + 2 H+ + Nicotinamide adenine dinucleotide phosphate - reduced  (cytosol)
   Genes: WP_074226166.1
2. CHOLINE-SULFATASE-RXN, EC 3.1.6.6
   H2O + Choline sulfate → Choline + H+ + Sulfate  (cytosol)
   Genes: WP_084560934.1

Cellulose Metabolism
1. Cellobiose phosphorylase, EC 2.4.1.20
   Phosphate + Cellobiose ⇌ D-Glucose 1-phosphate + D-Glucose  (cytosol)
2. Endoglucanase (beta-1,4 glc) (extracellular)
   124 H2O + Celluose (n=500 repeating units, beta-1,4 glc) → 125 Cellulose (n=4 repeating units)  (extracellular space)
   Genes: WP_074224071.1

Transport, ABC system
1. Choline sulfate ABC transporter
   ATP [cytosol] + H2O [cytosol] + Choline sulfate [periplasm] → ADP [cytosol] + H+ [cytosol] + Phosphate [cytosol] + Choline sulfate [cytosol]

Purine metabolism
1. Deoxyadenosine kinase, EC 2.7.1.76
   ATP + Deoxyadenosine → ADP + DAMP + H+  (cytosol)
   Genes: WP_074224334.1

Lysine biosynthesis
1. Dihydrodipicolinate reductase (NADH) reversible, EC 1.3.1.26
   2,3-Dihydrodipicolinate + H+ + Nicotinamide adenine dinucleotide - reduced ⇌ Nicotinamide adenine dinucleotide + 2,3,4,5-Tetrahydrodipicolinate  (cytosol)
   Genes: WP_074226522.1

Folate biosynthesis
1. Dihydroneopterin aldolase
   Dihydroneopterin → Glycolaldehyde + 2 Amino 4 hydroxy 6 hydroxymethyl 7 8 dihydropteridine  (cytosol)
   Genes: WP_074223422.1

UTP/CTP de novo Synthesis
1. DHORD3, EC 1.3.3.1
   (S)-Dihydroorotate + Menaquinone 6 ⇌ Orotate + Menaquinol 6  (cytosol)
   Genes: WP_074225396.1

Pyrimidine catabolism
1. Dihydropyrimidinase (5,6-dihydrouracil), EC 3.5.2.2
   5,6-dihydrouracil + H2O → H+ + N-Carbamoyl-beta-alanine  (cytosol)
2. B-ureidopropionase, EC 3.5.1.6
   2 H+ + H2O + N-Carbamoyl-beta-alanine → Beta-Alanine + CO2 + Ammonium  (cytosol)
   Genes: WP_074225051.1

Tetrahydrobiopterin
1. 6,7-dihydropteridine reductase, EC 1.5.1.34
   H+ + Nicotinamide adenine dinucleotide - reduced + 6,7-Dihydrobiopterin → Nicotinamide adenine dinucleotide + Tetrahydrobiopterin  (cytosol)
   Genes: WP_074223931.1

Polyprenyl Metabolism
1. Decaprenyl synthase, EC 2.5.1.91
   Farnesyl diphosphate + 7 Isopentenyl diphosphate → 7 Diphosphate + All trans Decaprenyl diphosphate  (cytosol)
2. Undecaprenyl-diphosphate synthase
   Isopentenyl diphosphate + All trans Decaprenyl diphosphate → Diphosphate + Undecaprenyl diphosphate  (cytosol)
   Genes: WP_074226674.1

Phosphate and sulfur
1. FMN dependent monooxygenase  hexanesulfonate
   O2 + Flavin mononucleotide reduced + Hexanesulfonate → FMN + H+ + H2O + Sulfite + Hexanal  (cytosol)

Glycolysis
1. GADktpp, EC 1.1.99.3
   Flavin adenine dinucleotide oxidized [cytosol] + D-Gluconate [periplasm] ⇌ Flavin adenine dinucleotide reduced [cytosol] + 2-Dehydro-D-gluconate [periplasm]
   Genes: WP_074222853.1 and WP_074223189.1

One carbon pool by folate
1. Glycine cleavage complex, EC 2.1.2.10
   5,6,7,8-Tetrahydrofolate + S Aminomethyldihydrolipoylprotein → 5,10-Methylenetetrahydrofolate + Ammonium + Dihydrolipolprotein  (cytosol)
   Genes: WP_074223442.1 or (WP_074223166.1 and WP_074223442.1)

Membrane Metabolism
1. GGLUCT2
   5 L Glutamyl L alanine → L-Alanine + 5-Oxoproline  (cytosol)

Glycogen Metabolism
1. Glycogen hydrolysis by samylases
   1124 H2O + Glycogen (n=1500 repeat units) (glc alpha 1,4/6 glc) → 750 D-Glucose + 375 Maltose  (extracellular space)
   Genes: WP_074223656.1

Glutathione metabolism
1. Glutathione peridoxase, EC 1.11.1.9
   2 Reduced glutathione + Hydrogen peroxide → Oxidized glutathione + 2 H2O  (cytosol)
   Genes: WP_074223815.1 or WP_074225226.1
2. 5-Oxoproline amidohydrolase (ATP-hydrolysing) (ir), EC 3.5.2.9
   ATP + 2 H2O + 5-Oxoproline → ADP + L-Glutamate + H+ + Phosphate  (cytosol)

Citrate cycle (TCA cycle)
1. Isocitrate dehydrogenase (NAD), EC 1.1.1.41
   Isocitrate + Nicotinamide adenine dinucleotide ⇌ 2-Oxoglutarate + CO2 + Nicotinamide adenine dinucleotide - reduced  (cytosol)
   Genes: WP_074223177.1

Fatty acid synthesis
1. B-ketoacyl synthetase (n-C18:1)
   Acetyl-CoA + 22 H+ + 8 Malonyl-CoA + 15 Nicotinamide adenine dinucleotide phosphate - reduced → 8 CO2 + 9 Coenzyme A + 7 H2O + 15 Nicotinamide adenine dinucleotide phosphate + Octadecenoate (n-C18:1)  (cytosol)
   Genes: WP_074223522.1 and WP_074226094.1
2. B-ketoacyl synthetase (n-C16:1)
   Acetyl-CoA + 19 H+ + 7 Malonyl-CoA + 13 Nicotinamide adenine dinucleotide phosphate - reduced → 7 CO2 + 8 Coenzyme A + 6 H2O + Hexadecenoate (n-C16:1) + 13 Nicotinamide adenine dinucleotide phosphate  (cytosol)
   Genes: WP_074223522.1 and WP_074226094.1

Fatty acid elongation
1. B-ketoacyl synthetase (palmitate, n-C16:0), EC 2.3.1.85
   Acetyl-CoA + 20 H+ + 7 Malonyl-CoA + 14 Nicotinamide adenine dinucleotide phosphate - reduced → 7 CO2 + 8 Coenzyme A + 6 H2O + Hexadecanoate (n-C16:0) + 14 Nicotinamide adenine dinucleotide phosphate  (cytosol)
   Genes: WP_074223522.1 and WP_074226094.1

Respiratory chain
1. LDH D1
   D-Lactate + Menaquinone 6 → Pyruvate + Menaquinol 6  (cytosol)
   Genes: WP_074223455.1

Laminarine Metabolism
1. Laminarinase (extracellular)
   14 H2O + Laminarin (n=30 repeat units, beta -1,3 glc) → 15 Laminaribiose  (extracellular space)
   Genes: WP_074223463.1

Terpenoid backbone biosynthesis
1. 2C-methyl-D-erythritol 2,4 cyclodiphosphate dehydratase
   2-C-methyl-D-erythritol 2,4-cyclodiphosphate + Nicotinamide adenine dinucleotide phosphate - reduced → 1-hydroxy-2-methyl-2-(E)-butenyl 4-diphosphate + H2O + Nicotinamide adenine dinucleotide phosphate  (cytosol)
   Genes: WP_074226476.1

1 2 Propanediol Catabolism
1. Methylmalonate-semialdehyde dehydrogenase (propanol), EC 1.2.1.87
   Coenzyme A + Nicotinamide adenine dinucleotide + Propanal ⇌ H+ + Nicotinamide adenine dinucleotide - reduced + Propanoyl-CoA  (cytosol)

Nicotinate and nicotinamide metabolism
1. NAPRTase, EC 2.4.2.11
   H+ + Nicotinate + 5-Phospho-alpha-D-ribose 1-diphosphate → Nicotinate D-ribonucleotide + Diphosphate  (cytosol)
   Genes: WP_074224452.1

Other
1. Ammomnium proton dissociation
   H+ + Ammonia ⇌ Ammonium  (cytosol)
   Genes: none (spontaneous)

Biomass and maintenance functions
1. Nucleoside-triphosphatase (ATP), EC 3.6.4.9
   ATP + H2O → ADP + H+ + Phosphate  (cytosol)
   Genes: WP_074223142.1 or WP_074225301.1 or WP_074226195.1
2. ATP maintenance requirement, EC 3.6.1.15, 3.6.1.3, 3.6.1.5
   ATP + H2O → ADP + H+ + Phosphate  (cytosol)
   Genes: none (spontaneous)

Nitrite metabolism
1. NTRARz
   Nitrate + Reduced thioredoxin → H2O + Nitrite + Oxidized thioredoxin  (cytosol)
   Genes: WP_074226682.1

Gluconeogenesis
1. Pyruvate dehydrogenase (lipoamide), EC 1.2.4.1
   H+ + Pyruvate + Lipoamide → CO2 + S-Acetyldihydrolipoamide  (cytosol)
   Genes: WP_074222865.1
2. Pyruvate dehydrogenase (dihydrolipoamide) reversible, EC 2.3.1.12
   Coenzyme A + S-Acetyldihydrolipoamide ⇌ Acetyl-CoA + Dihydrolipoamide  (cytosol)

Homogentisate Pathway
1. L-Phenylalanine,tetrahydrobiopterin:oxygen oxidoreductase (4-hydroxylating) Phenylalanine, tyrosine and tryptophan biosynthesis EC:1.14.16.1
   O2 + L-Phenylalanine + Tetrahydrobiopterin → H2O + L-Tyrosine + 6,7-Dihydrobiopterin  (cytosol)
   Genes: WP_074226550.1

Respiration
1. Polyphosphate kinase
   ATP + Diphosphate → ADP + Inorganic triphosphate  (cytosol)
   Genes: WP_074223770.1 or WP_074224498.1
2. Polyphosphate kinase
   ATP + Phosphate → ADP + Diphosphate  (cytosol)
   Genes: WP_074223770.1

Vitamin B6 metabolism
1. Pyridoxine oxidase, EC 1.4.3.5
   O2 + Pyridoxine → Hydrogen peroxide + Pyridoxal  (cytosol)
   Genes: WP_074224026.1 or WP_074226285.1

Pyridoxine Metabolism
1. Pyridoxal oxidase, EC 1.4.3.5
   2 Hydrogen peroxide + Pyridoxamine → 2 H2O + Ammonium + 0.5 O2 + Pyridoxal  (cytosol)
   Genes: WP_074224026.1

Raffinose Metabolism
1. Raffinose hydrolyzing enzyme, EC 3.2.1.26
   H2O + Raffinose → D-Fructose + Melibiose  (cytosol)
   Genes: WP_074224375.1

Alternate Carbon source
1. Raffinose hydrolase, EC 3.2.1.26
   H2O + Raffinose → D-Fructose + Melibiose  (periplasm)

Pentose and glucuronate interconversions
1. RBK Dr, EC 2.7.1.16, 2.7.1.47
   ATP + D-Ribulose → ADP + H+ + D-Ribulose 5-phosphate  (cytosol)

Fructose and mannose metabolism
1. D sorbitol dehydrogenase  D fructose producing, EC 1.1.1.15
   Nicotinamide adenine dinucleotide + D-Sorbitol → D-Fructose + H+ + Nicotinamide adenine dinucleotide - reduced  (cytosol)
   Genes: WP_074223437.1 or WP_074225408.1

Secondary transporters
1. D sorbitol transport in via proton symport
   H+ [extracellular space] + D-Sorbitol [extracellular space] → H+ [cytosol] + D-Sorbitol [cytosol]

SUCC transport
1. Succinate transport via ABC system
   ATP [cytosol] + H2O [cytosol] + Succinate [extracellular space] → ADP [cytosol] + H+ [cytosol] + Phosphate [cytosol] + Succinate [cytosol]
   Genes: WP_074222954.1

SUC transport
1. Sucrose transport in via ABC transport
   ATP [cytosol] + H2O [cytosol] + Sucrose [extracellular space] → ADP [cytosol] + H+ [cytosol] + Phosphate [cytosol] + Sucrose [cytosol]

Cofactor and Prosthetic Group Metabolism
1. Hydrogen peroxide reductase (thioredoxin), EC 1.11.1.16
   Hydrogen peroxide + Reduced thioredoxin → 2 H2O + Oxidized thioredoxin  (cytosol)
   Genes: (WP_074225124.1 and WP_074225218.1) or (WP_074225124.1 and WP_074225261.1)

Aminosugar metabolism
1. UDP-N-acetyl-D-glucosamine 2-epimerase (Hydrolysis), EC 5.1.3.7
   H2O + UDP-N-acetyl-D-glucosamine → N-Acetyl-D-mannosamine + H+ + UDP  (cytosol)
   Genes: WP_074224689.1